Coenzyme metabolism > iron-sulfur cluster assembly machinery > mitochondrial ISC system > assembly phase > adrenodoxin oxidoreductase
Musa acuminata, MapMan bin assignment (PLAZA 5.0)

Identifier: 7.11.2.1.6
Parent bin: Coenzyme metabolism > iron-sulfur cluster assembly machinery > mitochondrial ISC system > assembly phase

Genes assigned to this bin (1):
- Ma06_g15490
